MapMan bin: Amino acid metabolism > degradation > branched-chain amino acid > valine > methylmalonate-semialdehyde dehydrogenase
Species: Coffea canephora
Database: MapMan bin assignment (PLAZA 5.0)
Identifier: 4.2.7.6.2
Parent bin: Amino acid metabolism > degradation > branched-chain amino acid > valine

Genes assigned to this bin (3):
- Cc02_g20750
- Cc07_g13850
- Cc02_g20740
